Organism: Crocodylus porosus. Proteins placed by automatic annotation (unreviewed entries).

Sub-pathway: lanosterol from farnesyl diphosphate
Step 1 of 3: squalene synthase (EC 2.5.1.21). Genes: FDFT1 (A0A7M4E1Z6)
  2 (2E,6E)-farnesyl diphosphate + NADPH + H(+) = squalene + 2 diphosphate + NADP(+) [RHEA:32295]
  2 (2E,6E)-farnesyl diphosphate + NADH + H(+) = squalene + 2 diphosphate + NAD(+) [RHEA:32299]
  presqualene diphosphate + NADH + H(+) = squalene + diphosphate + NAD(+) [RHEA:22228]
  presqualene diphosphate + NADPH + H(+) = squalene + diphosphate + NADP(+) [RHEA:22232]
  2 (2E,6E)-farnesyl diphosphate = presqualene diphosphate + diphosphate [RHEA:22672]
Step 1 of 3: squalene synthase (EC 2.5.1.21). Genes: FDFT1 (A0A7M4FS09)
  2 (2E,6E)-farnesyl diphosphate + NADPH + H(+) = squalene + 2 diphosphate + NADP(+) [RHEA:32295]
  2 (2E,6E)-farnesyl diphosphate + NADH + H(+) = squalene + 2 diphosphate + NAD(+) [RHEA:32299]
  presqualene diphosphate + NADH + H(+) = squalene + diphosphate + NAD(+) [RHEA:22228]
  2 (2E,6E)-farnesyl diphosphate = presqualene diphosphate + diphosphate [RHEA:22672]
  presqualene diphosphate + NADPH + H(+) = squalene + diphosphate + NADP(+) [RHEA:22232]
Step 1 of 3: squalene synthase (EC 2.5.1.21). Genes: FDFT1 (A0A7M4E1U7)
  2 (2E,6E)-farnesyl diphosphate + NADPH + H(+) = squalene + 2 diphosphate + NADP(+) [RHEA:32295]
  2 (2E,6E)-farnesyl diphosphate + NADH + H(+) = squalene + 2 diphosphate + NAD(+) [RHEA:32299]
  2 (2E,6E)-farnesyl diphosphate = presqualene diphosphate + diphosphate [RHEA:22672]
  presqualene diphosphate + NADH + H(+) = squalene + diphosphate + NAD(+) [RHEA:22228]
  presqualene diphosphate + NADPH + H(+) = squalene + diphosphate + NADP(+) [RHEA:22232]
Step 1 of 3: squalene synthase (EC 2.5.1.21). Genes: FDFT1 (A0A7M4E1Y8)
  2 (2E,6E)-farnesyl diphosphate + NADH + H(+) = squalene + 2 diphosphate + NAD(+) [RHEA:32299]
  2 (2E,6E)-farnesyl diphosphate + NADPH + H(+) = squalene + 2 diphosphate + NADP(+) [RHEA:32295]
  presqualene diphosphate + NADH + H(+) = squalene + diphosphate + NAD(+) [RHEA:22228]
  2 (2E,6E)-farnesyl diphosphate = presqualene diphosphate + diphosphate [RHEA:22672]
  presqualene diphosphate + NADPH + H(+) = squalene + diphosphate + NADP(+) [RHEA:22232]
Step 2 of 3: squalene monooxygenase (EC 1.14.14.17). Genes: SQLE (A0A7M4EPB0)
  squalene + reduced [NADPH--hemoprotein reductase] + O2 = (S)-2,3-epoxysqualene + oxidized [NADPH--hemoprotein reductase] + H2O + H(+) [RHEA:25282]

Pathway: lanosterol biosynthesis (terpene metabolism) in Crocodylus porosus.
